Organism: Homo sapiens

Components:
1. TIMM17B (Mitochondrial import inner membrane translocase subunit Tim17-B, UniProt O60830)
2. SLC16A1 (Monocarboxylate transporter 1, UniProt P53985)
3. SLC1A5 (Neutral amino acid transporter B(0), UniProt Q15758)

hu.MAP: huMAP3_09890.1
Evidence: machine learning method evidence used in automatic assertion (ECO:0008004)

Complex: Predicted complex SLC16A1-SLC1A5-TIMM17B
Complex Portal accession: CPX-23821